Epithelial to mesenchymal transition in colorectal cancer
Organism: Pan troglodytes. WikiPathways WP4239.
This pathway was inferred from Homo sapiens pathway WP4239.gpml (WP4239_r140032) with a 94.0% conversion rate.
Classified as: colorectal cancer; disease of cellular proliferation; cancer pathway; colon epithelial cell

Epithelial to mesenchymal transition (EMT) is a process during which cells lose their epithelial characteristics, and gain mesenchymal properties, such as increased motility. In colorectal cancer (CRC), EMT is associated with an invasive or metastatic phenotype. During EMT, tumor cells undergo tight junction dissolution, disruption of apical–basal polarity, and reorganization of the cytoskeletal architecture, which enable cells to develop an invasive phenotype. In cancer cells, EMT is abnormally regulated by extracellular stimuli derived from the tumor microenvironment, including growth factors and inflammatory cytokines, along with intra-tumoral physical stresses such as hypoxia. Therefore, EMT programming allows tumor cells to adapt to the constant changes of the human tumor microenvironment, and thus to successfully metastasize. This pathway summarizes the major signaling pathways and inducers that promote EMT in CRC. 
A set of core transcription factors regulate EMT: SNAIL family of zinc-finger transcription factors SNAIL/SLUG; the zinc finger E-box binding homeobox (ZEB) family of transcription factors ZEB1/ZEB2, and the TWIST family of basic helix-loop-helix (bHLH) transcription factors TWIST1/TWIST2. 
(Adapted from Vu et al.) Phosphorylation sites were added based on information from PhosphoSitePlus (R).

Proteins on this pathway have targeted assays available via the CPTAC Assay Portal.

How the pathway is wired (the order is not curated; it follows the arrows of the diagram):
1. (WNT16, WNT1, WNT4, WNT2, WNT3, WNT5A, WNT6, WNT7A, WNT7B, WNT8A, WNT8B, WNT10B, WNT11, WNT2B, WNT9A, WNT9B, WNT10A, WNT5B, WNT3A) binds (FZD10, FZD2, FZD5, FZD3, FZD1, FZD4, FZD6, FZD7, FZD8, FZD9, LRP5, LRP6)
2. (FZD10, FZD2, FZD5, FZD3, FZD1, FZD4, FZD6, FZD7, FZD8, FZD9, LRP5, LRP6) inhibits GSK3B {P at Ser9} [colorectal epithelial cell] (dashed line)
3. GSK3B {P at Ser9} [colorectal epithelial cell] inhibits CTNNB1 [colorectal epithelial cell]
4. CTNNB1 [colorectal epithelial cell] is converted to SNAI1 [nucelus] (PMID 29258163)
5. SNAI1 [nucelus] modifies SNAI1 {P at Ser11} [colorectal epithelial cell] (catalysed by PKD1 [nucelus])
6. SNAI1 [nucelus] leads to SNAI1 {P at Ser96} [nucelus] (catalysed by GSK3B {P at Ser9} [colorectal epithelial cell])
7. SNAI1 [nucelus] -> (TWIST1 {P at Ser68}, TWIST2 {P}) (transcription/translation) (PMID 29258163, 24556840)
8. SNAI1 [nucelus] -> SNAI2 [nucelus] (transcription/translation) (PMID 29258163)
9. SNAI1 [nucelus] -> ZEB2 [nucelus] (transcription/translation) (PMID 29258163)
10. SNAI1 [nucelus] modifies SNAI1 {P at Ser246, P at Thr203} [nucelus] (catalysed by (PAK1, LATS2))
11. SNAI1 [nucelus] -> ZEB1 [nucelus] (transcription/translation) (PMID 29258163)
12. SNAI1 [nucelus] inhibits (Cytokeratins, CDH1, Claudins, DSP, PKP1, PKP2, CRB3, PALS1, OCLN) (PMID 29258163)
13. SNAI1 [nucelus] -> (Collagen, CDH2, FN1, VTN, MMP15, MMP2, MMP9, ID1, ID2) (transcription/translation)
14. SNAI1 {P at Ser96} [nucelus] is converted to SNAI1 {P at Ser96} [colorectal epithelial cell]
15. SNAI1 {P at Ser96} [nucelus] leads to SNAI1 [nucelus] (catalysed by CTDSP1 [nucelus])
16. SNAI1 {P at Ser96} [colorectal epithelial cell] modifies SNAI1 {P, P at Ser96} [colorectal epithelial cell] (catalysed by GSK3B {P at Ser9} [colorectal epithelial cell])
17. SNAI1 {P, P at Ser96} [colorectal epithelial cell] is converted to Ubiquitin-mediated degradation [colorectal epithelial cell]
18. (TWIST1 {P at Ser68}, TWIST2 {P}) inhibits (JUP, CDH1, Claudins, OCLN, DSP)
19. (TWIST1 {P at Ser68}, TWIST2 {P}) -> (CDH2, FN1, VTN, SPARC, ITGA5) (transcription/translation)
20. (JUP, CDH1, Claudins, OCLN, DSP) leads to Epithelial-Mesenchymal Transition [nucelus] (dashed line)
21. (CDH2, FN1, VTN, SPARC, ITGA5) leads to Epithelial-Mesenchymal Transition [nucelus] (dashed line)
22. SNAI2 [nucelus] is converted to Ubiquitin-mediated degradation [colorectal epithelial cell] (promoted by TP53 [nucelus])
23. SNAI2 [nucelus] -> ZEB2 [nucelus] (transcription/translation) (PMID 29258163)
24. SNAI2 [nucelus] -> ZEB1 [nucelus] (transcription/translation) (PMID 29258163)
25. SNAI2 [nucelus] inhibits CDH1 [nucelus]
26. ZEB2 [nucelus] modifies ZEB2 {Sumo} [nucelus] (catalysed by (SUZ12, RBBP4, EED, EZH2))
27. ZEB2 [nucelus] inhibits (CDH1, PKP1, PKP2, CRB3, TJP1) (PMID 23856032)
28. ZEB2 {Sumo} [nucelus] leads to ZEB2 {Sumo} [colorectal epithelial cell]
29. (CDH1, PKP1, PKP2, CRB3, TJP1) leads to Epithelial-Mesenchymal Transition [nucelus] (dashed line)
30. ZEB1 [nucelus] inhibits (CDH1, PKP1, PKP2, CRB3, TJP1)
31. ZEB1 [nucelus] -> (MMPs, CDH2, VTN) (transcription/translation)
32. (MMPs, CDH2, VTN) leads to Epithelial-Mesenchymal Transition [nucelus] (dashed line)
33. (Cytokeratins, CDH1, Claudins, DSP, PKP1, PKP2, CRB3, PALS1, OCLN) leads to Epithelial-Mesenchymal Transition [nucelus] (dashed line)
34. (Collagen, CDH2, FN1, VTN, MMP15, MMP2, MMP9, ID1, ID2) leads to Epithelial-Mesenchymal Transition [nucelus] (dashed line)
35. (TGFB1, TGFB2, TGFB3) binds (TGFBR1, TGFBR2)
36. (TGFBR1, TGFBR2) is converted to SHC1 [colorectal epithelial cell]
37. (TGFBR1, TGFBR2) leads to (SMAD4, SMAD2, SMAD3)
38. (TGFBR1, TGFBR2) is converted to TRAF6 [colorectal epithelial cell]
39. SHC1 [colorectal epithelial cell] leads to GRB2:SOS1:SOS2 complex
40. GRB2:SOS1:SOS2 complex leads to (HRAS, KRAS)
41. (HRAS, KRAS) is converted to (PIK3CA, PIK3CB, PIK3CD, PIK3R1, PIK3R2, PIK3R3)
42. (HRAS, KRAS) modifies RAF1 [colorectal epithelial cell]
43. (PIK3CA, PIK3CB, PIK3CD, PIK3R1, PIK3R2, PIK3R3) is converted to (AKT1, AKT2, AKT3)
44. (AKT1, AKT2, AKT3) inhibits GSK3B {P at Ser9} [colorectal epithelial cell]
45. RAF1 [colorectal epithelial cell] modifies (MAP2K1, MAP2K2)
46. (MAP2K1, MAP2K2) modifies (MAPK3, MAPK1)
47. TRAF6 [colorectal epithelial cell] leads to NR2C2 [colorectal epithelial cell]
48. NR2C2 [colorectal epithelial cell] leads to (MAP2K3, MAP2K6)
49. NR2C2 [colorectal epithelial cell] leads to MAP2K4 [colorectal epithelial cell]
50. (MAP2K3, MAP2K6) modifies (MAPK14, MAPK11, MAPK13, MAPK12)
51. MAP2K4 [colorectal epithelial cell] modifies MAPK8 [colorectal epithelial cell]
52. TGFB1 binds NRP2 (PMID 29258163)
53. NRP2 leads to TGFBR1
54. (JAG1, JAG2, DLL1, DLL3, DLL4, DLK1, CDKL2) binds (NOTCH1, NOTCH2, NOTCH3, NOTCH4)
55. (NOTCH1, NOTCH2, NOTCH3, NOTCH4) leads to RBPJ [nucelus] (dashed line; PMID 25656897)
56. RBPJ [nucelus] -> (TWIST1 {P at Ser68}, TWIST2 {P}) (transcription/translation)
57. RBPJ [nucelus] -> ZEB2 [nucelus] (transcription/translation)
58. RBPJ [nucelus] -> ZEB1 [nucelus] (transcription/translation)
59. GDF15 binds (TGFBR1, TGFBR2) (PMID 29258163)
60. Hypoxia leads to HIF1A [colorectal epithelial cell]
61. HIF1A [colorectal epithelial cell] leads to ZEB1 [nucelus] (PMID 29258163)
62. TMPRSS4 leads to ZEB2 [nucelus] (PMID 29258163)
63. Tyrosine kinase receptors is converted to (HRAS, KRAS)
64. SMAD4 [colorectal epithelial cell] leads to SNAI1 [nucelus] (dashed line)
65. (Ca²⁺, PDCD6) leads to RAF1 [colorectal epithelial cell] (PMID 32746883)
66. (TWIST1, TWIST2) leads to Degradation [colorectal epithelial cell]
67. (TWIST1, TWIST2) modifies (TWIST1 {P at Ser68}, TWIST2 {P}) (catalysed by (MAPK14, MAPK11, MAPK13, MAPK12), MAPK8 [colorectal epithelial cell], (MAPK3, MAPK1))
68. (TWIST1 {P at Ser68}, TWIST2 {P}) leads to (TWIST1 {P at Ser68}, TWIST2 {P})
69. FOXC2 [nucelus] leads to (AKT1, AKT2, AKT3) (dashed line; PMID 26269761)
70. MEF2D [nucelus] -> ZEB1 [nucelus] (transcription/translation) (PMID 29258163)
71. PROX1 [nucelus] leads to ptr-mir-9-2 (MIR9-2) [nucelus] (PMID 23045246)
72. ptr-mir-9-2 (MIR9-2) [nucelus] inhibits CDH1 [nucelus]
73. FOXM1 [nucelus] leads to ZEB2 [nucelus] (PMID 23856032)
74. FOXM1 [nucelus] leads to ZEB1 [nucelus]
75. FOXQ1 [nucelus] leads to TWIST1 {P at Ser68} [nucelus] (PMID 23723077)
76. FOXQ1 [nucelus] inhibits CDH1 [nucelus] (PMID 21285253)

Also drawn, without a connecting line: TGFb and Ras/MAPK; Other effectors (FMNL2, TUSC3, EIF5A2, STRAP, NUBPL); Claudins (CLDN1, CLDN2, CLDN3, CLDN4, CLDN5, CLDN6, CLDN7, CLDN8, CLDN9, CLDN10, CLDN11, CLDN12, CLDN14, CLDN15, CLDN16, CLDN17, CLDN18, CLDN19, CLDN20, CLDN22, CLDN23, CLDN24); Collagens (COL4A1, COL4A2, COL4A3, COL4A4, COL4A5, COL4A6)

Members (161): MAP2K1, FMNL2, TWIST1, PROX1, SMAD4, GSK3B, GDF15, PIK3CA, TMPRSS4, RAF1, FOXQ1, TGFBR1, JAG1, TUSC3, CTNNB1, RBPJ, EIF5A2, STRAP, MAPK3, FZD10, MIR9-2, NUBPL, WNT16, NOTCH1, AKT1, CDH1, HRAS, CLDN1, TP53, PDCD6, COL4A1, MEF2D, JUP, TGFB1, NRP2, TRAF6, NR2C2, MAP2K3, MAP2K6, MAP2K4, MAPK14, MAPK8, SHC1, GRB2, SOS1, SOS2, KRAS, MAP2K2, MAPK1, AKT2, AKT3, SNAI1, SNAI2, NOTCH2, NOTCH3, NOTCH4, HIF1A, JAG2, DLL1, DLL3, DLL4, DLK1, CDKL2, TWIST2, CDH2, ZEB2, FOXC2, FOXM1, FN1, CTDSP1, PKD1, PAK1, LATS2, SUZ12, RBBP4, EED, EZH2, ZEB1, TGFBR2, TGFB2, TGFB3, MAPK11, MAPK13, MAPK12, SMAD2, SMAD3, DSP, PKP1, PKP2, CRB3, PALS1, VTN, MMP15, MMP2, MMP9, ID1, ID2, OCLN, SPARC, ITGA5, TJP1, CLDN2, CLDN3, CLDN4, CLDN5, CLDN6, CLDN7, CLDN8, CLDN9, CLDN10, CLDN11, CLDN12, CLDN14, CLDN15, CLDN16, CLDN17, CLDN18, CLDN19, CLDN20, CLDN22, CLDN23, CLDN24, COL4A2, COL4A3, COL4A4, COL4A5, COL4A6, WNT1, WNT4, WNT2, WNT3, WNT5A, WNT6, WNT7A, WNT7B, WNT8A, WNT8B, WNT10B, WNT11, WNT2B, WNT9A, WNT9B, WNT10A, WNT5B, WNT3A, FZD2, FZD5, FZD3, FZD1, FZD4, FZD6, FZD7, FZD8, FZD9, LRP5, LRP6, PIK3CB, PIK3CD, PIK3R1, PIK3R2, PIK3R3

Compounds: Ca²⁺ (CHEBI:29108)

Diagram labels: Colorectal epithelial cell; Nucelus
Literature for components:
- SMAD4: PMID 14715079, 10479724, 12821112, 8898652
- KRAS: PMID 18316791, 19679400
References:
- Abba M et al. (2013) Unraveling the role of FOXQ1 in colorectal cancer metastasis. Mol Cancer Res. PMID 23723077
- Lamouille S et al. (2014) Molecular mechanisms of epithelial-mesenchymal transition. Nat Rev Mol Cell Biol. PMID 24556840
- Lu MH et al. (2012) Prospero homeobox 1 promotes epithelial-mesenchymal transition in colon cancer cells by inhibiting E-cadherin via miR-9. Clin Cancer Res. PMID 23045246
- Neumann J et al. (2009) Frequency and type of KRAS mutations in routine diagnostic analysis of metastatic colorectal cancer. Pathol Res Pract. PMID 19679400
- Zhang H et al. (2011) Forkhead transcription factor foxq1 promotes epithelial-mesenchymal transition and breast cancer metastasis. Cancer Res. PMID 21285253
- Amado RG et al. (2008) Wild-type KRAS is required for panitumumab efficacy in patients with metastatic colorectal cancer. J Clin Oncol. PMID 18316791
- Takagi Y et al. (1996) Somatic alterations of the DPC4 gene in human colorectal cancers in vivo. Gastroenterology. PMID 8898652
- Vu T et al. (2017) Regulation of EMT in Colorectal Cancer: A Culprit in Metastasis. Cancers (Basel). PMID 29258163
- Yang C et al. (2013) FOXM1 promotes the epithelial to mesenchymal transition by stimulating the transcription of Slug in human breast cancer. Cancer Lett. PMID 23856032
- Miyaki M et al. (2003) Role of Smad4 (DPC4) inactivation in human cancer. Biochem Biophys Res Commun. PMID 12821112
- Li Q et al. (2015) Overexpression of forkhead Box C2 promotes tumor metastasis and indicates poor prognosis in colon cancer via regulating epithelial-mesenchymal transition. Am J Cancer Res. PMID 26269761
- Koyama M et al. (1999) Inactivation of both alleles of the DPC4/SMAD4 gene in advanced colorectal cancers: identification of seven novel somatic mutations in tumors from Japanese patients. Mutat Res. PMID 10479724
- Wang X et al. (2020) PDCD6 cooperates with C-Raf to facilitate colorectal cancer progression via Raf/MEK/ERK activation. J Exp Clin Cancer Res. PMID 32746883
- Kranenburg O (2015) Prometastatic NOTCH Signaling in Colon Cancer. Cancer Discov. PMID 25656897
- Hornbeck PV et al. (2015) PhosphoSitePlus, 2014: mutations, PTMs and recalibrations. Nucleic Acids Res. PMID 25514926
- De Bosscher K et al. (2004) Molecular and functional consequences of Smad4 C-terminal missense mutations in colorectal tumour cells. Biochem J. PMID 14715079